External stimuli response > temperature > cold response
Setaria viridis, MapMan bin assignment (PLAZA 5.0)

Identifier: 26.4.3
Parent bin: External stimuli response > temperature
Child terms with annotated genes: External stimuli response > temperature > cold response > cold sensor (COLD1) (1); External stimuli response > temperature > cold response > cold-responsive mRNA chaperone (CSD) (2); External stimuli response > temperature > cold response > cold-responsive protein kinase (CRPK) (5); External stimuli response > temperature > cold response > ICE-CBF cold acclimation transcriptional cascade (2)

External stimuli response > temperature > cold response > cold sensor (COLD1) (1):
LOC117865613

External stimuli response > temperature > cold response > cold-responsive mRNA chaperone (CSD) (2):
LOC117862568, LOC117866286

External stimuli response > temperature > cold response > cold-responsive protein kinase (CRPK) (5):
LOC117866947, LOC117852598, LOC117849728, LOC117864154, LOC117851978

External stimuli response > temperature > cold response > ICE-CBF cold acclimation transcriptional cascade (2):
LOC117834784 LOC117857468
